Trehalose biosynthesis in Micromonospora sediminicola

Class: Glycan biosynthesis. Proteins placed by automatic annotation (unreviewed entries).

Member: trehalose-phosphatase (EC 3.1.3.12). Genes: GA0070622_5880 (A0A1A9BII3)
  alpha,alpha-trehalose 6-phosphate + H2O = alpha,alpha-trehalose + phosphate [RHEA:23420]
Other members. Genes: GA0070622_4110 (A0A1A9BD10)
